AGORA2 Marvinbryantia foexigens I 52 DSM 14469: Plant polysaccharide degradation
Organism: Marvinbryantia foexigens I 52 DSM 14469
15 reactions and 13 genes.
Reactions are grouped by the subsystem they have in other AGORA2 strains.

- Arabinotriose + 2 H2O -> 3 L-arabinose in the extracellular. arabinotriose arabinosidase (EC 3.2.1.55), encoded by (478749.5.peg.11 and 478749.5.peg.12) or 478749.5.peg.260 or 478749.5.peg.3268 or 478749.5.peg.637.
- H2O + Levanbiose -> 2 D-Fructose in the cytoplasm. Intracellular endofructanase, no gene assigned.
- 29 H2O + Chicory inulin -> 29 D-Fructose + D-glucose in the cytoplasm. Inulin degradation by beta-2->1-fructanase, no gene assigned.
- 2 H2O + Kestose (2 fru, 1 glc inulin-type fructo-oligosaccharide) -> 2 D-Fructose + D-glucose in the extracellular. Beta-2-1 fructan degradation, extracellular (EC 3.2.1.65), no gene assigned.
- 4 H2O + Kestopentaose (4 fru, 1 glc inulin-type fructo-oligosaccharide) -> 4 D-Fructose + D-glucose in the extracellular. Beta-2-1 fructan degradation, extracellular (EC 3.2.1.65), no gene assigned.
- 3 H2O + Kestotetraose (3 fru, 1 glc inulin-type fructo-oligosaccharide) -> 3 D-Fructose + D-glucose in the extracellular. Beta-2-1 fructan degradation, extracellular (EC 3.2.1.65), no gene assigned.
- 249 H2O + Levan, 1000 fructose units -> 250 Levantetraose in the extracellular. Extracellular levanase (EC 3.2.1.65), no gene assigned.
- H2O + Levantetraose -> D-Fructose + Levantriose in the extracellular. Extracellular levanase (EC 3.2.1.65), no gene assigned.
- H2O + Levantriose -> D-Fructose + Levanbiose in the extracellular. Extracellular levanase (EC 3.2.1.65), no gene assigned.
- H2O + Levanbiose -> 2 D-Fructose in the extracellular. Extracellular levanase (EC 3.2.1.65), no gene assigned.
- H2O + Stachyose <-> D-Galactose + Raffinose in the cytoplasm. a-galactosidase (stachyose) (EC 3.2.1.22), encoded by 478749.5.peg.1952 or 478749.5.peg.4155 or 478749.5.peg.581 or 478749.5.peg.674 or (478749.5.peg.681 and 478749.5.peg.684).
- H2O + Raffinose -> D-Galactose + Sucrose in the cytoplasm. Raffinose galactohydrolase (EC 3.2.1.22), encoded by 478749.5.peg.1952 or 478749.5.peg.4155 or 478749.5.peg.581 or 478749.5.peg.674 or (478749.5.peg.681 and 478749.5.peg.684).
- H2O + Sucrose -> D-Fructose + D-glucose in the cytoplasm. sucrose hydrolyzing enzyme (EC 3.2.1.26), encoded by 478749.5.peg.469.
- H2O + Raffinose -> D-Fructose + Melibiose in the cytoplasm. raffinose hydrolyzing enzyme (EC 3.2.1.26), encoded by 478749.5.peg.583.
- H2O + Melibiose -> D-Galactose + D-glucose in the cytoplasm. a-galactosidase (melibiose) (EC 3.2.1.22), encoded by 478749.5.peg.1952 or 478749.5.peg.4155 or 478749.5.peg.581 or 478749.5.peg.674 or (478749.5.peg.681 and 478749.5.peg.684).